A KEGG organism pathway
Organism: Apteryx rowi (Okarito brown kiwi) (Eukaryotes > Animals > Birds > Palaeognathae)
The steps and any description are KEGG's general ones. This genome's genes are matched to them by orthology.

## Interactions and regulation (reference wiring, genes placed by orthology)
* Key: -> activation, -| inhibition, => induced expression, =| repressed expression, --- binding, -+- dissociation, ..> indirect effect, -/- lost interaction, ... state change.
* Calcium cation -> CALM1/CALM2/CALML4
* CALM1/CALM2/CALML4 -> MYLK2/MYLK
* MYLK2/MYLK -> MYL6/MYL9 (phosphorylation)
* AGT -> AGTR1
* AGTR1 -> GNA11/112965399 [GNAQ]; GNA12/GNA13
* GNA11/112965399 [GNAQ] -> PLA2G12B group (PLA2G12B, PLA2G10, PLA2G1B, PLA2G12A, PLA2G4A, PLA2G6, 112966863 [PLA2G], 112966864 [PLA2G], 112966865 [PLA2G], 112974031 [PLA2G], 112964020 [PLA2G4], 112964026 [PLA2G4], 112964030 [PLA2G4], 112964031 [PLA2G4], 112964046 [PLA2G4], 112964047 [PLA2G4], 112964048 [PLA2G4], 112964049 [PLA2G4], 112964063 [PLA2G4]); PLCB2/PLCB1/PLCB4
* PLA2G12B group -> Arachidonate
* PLCB2/PLCB1/PLCB4 -> D-myo-Inositol 1,4,5-trisphosphate; Diacylglycerol
* D-myo-Inositol 1,4,5-trisphosphate -> ITPR1/ITPR2/ITPR3
* Diacylglycerol -> PRKCA group (PRKCA, PRKCB, PRKCD, PRKCE, PRKCH, PRKCQ)
* PRKCA group -> BRAF/RAF1
* BRAF/RAF1 -> MAP2K1/MAP2K2 (phosphorylation)
* MAP2K1/MAP2K2 -> MAPK1 (phosphorylation)
* MAPK1 -> CALD1 (phosphorylation)
* GNA12/GNA13 -> AVPR1A/AVPR1B; ARHGEF12/ARHGEF1/ARHGEF11
* AVPR1A/AVPR1B -> GNA11/112965399 [GNAQ]
* ARHGEF12/ARHGEF1/ARHGEF11 -> RHOA
* RHOA -> ROCK1/ROCK2
* ROCK1/ROCK2 -| PPP1CA group (PPP1CA, PPP1CC, PPP1CB, PPP1R12A, PPP1R12B)
* PPP1CA group -| MYL6/MYL9 (dephosphorylation)
* L-Noradrenaline -> ADRA1A/ADRA1B/ADRA1D
* ADRA1A/ADRA1B/ADRA1D -> GNA11/112965399 [GNAQ]; GNA12/GNA13
* 20-HETE -| KCNMA1 group (KCNMA1, KCNU1, KCNMB1, KCNMB2, KCNMB4)
* the complex of MYL6/MYL9 + MYH10/MYH11/MYH9 --- ACTA2/112973689 [ACTG2]
* EDN1/EDN2 -> EDNRA
* EDNRA -> GNA11/112965399 [GNAQ]; GNA12/GNA13
* Adenosine -> ADORA2A/ADORA2B
* ADORA2A/ADORA2B -> 112961020 [GNAS]
* 112961020 [GNAS] -> ADCY1 group (ADCY1, ADCY2, ADCY3, ADCY5, ADCY6, ADCY7, ADCY8, ADCY9)
* ADCY1 group -> 3',5'-Cyclic AMP
* 3',5'-Cyclic AMP -> PRKACB/112966442 [PKA]
* PRKACB/112966442 [PKA] -> KCNMA1 group
* PRKACB/112966442 [PKA] -| MYLK2/MYLK; ITPR1/ITPR2/ITPR3
* CALCB -> CALCRL group (CALCRL, RAMP1, RAMP2, RAMP3)
* CALCRL group -> 112961020 [GNAS]
* ADM -> CALCRL group
* 14,15-EET/11,12-EET/8,9-EET -> KCNMA1 group
* the complex of MYH10/MYH11/MYH9 + MYL6/MYL9 -+- ACTA2/112973689 [ACTG2]
* 112970116 [NPPA] -> NPR1
* NPR1 -> 3',5'-Cyclic GMP
* 3',5'-Cyclic GMP -> PRKG1
* PRKG1 -> KCNMA1 group; PPP1CA group
* PRKG1 -> IRAG1 (phosphorylation)
* IRAG1 -| ITPR1/ITPR2/ITPR3
* NPPC/112970102 [NPPC] -> NPR2/112963994 [NPR2]
* Nitric oxide -> GUCY1A1 group (GUCY1A1, GUCY1A2, GUCY1B1, 112969622 [GUCY1B])
* GUCY1A1 group -> 3',5'-Cyclic GMP

## Genes
* ADRA1A (112973685): alpha-1A adrenergic receptor [K04135]
* ADRA1B (112978169): alpha-1B adrenergic receptor [K04136]
* ADRA1D (112969437): alpha-1D adrenergic receptor [K04137]
* AGT (112977868): angiotensinogen [K09821]
* AGTR1 (112962152): type-1 angiotensin II receptor [K04166]
* EDN1 (112965366): endothelin-1 [K16366]
* EDN2 (112971205): endothelin-2 [K16367]
* EDNRA (112976385): endothelin-1 receptor isoform X1 [K04197]
* AVPR1A (112970136): vasopressin V1a receptor [K04226]
* AVPR1B (112971654): vasopressin V1b receptor [K04227]
* 112965399: guanine nucleotide-binding protein G(q) subunit alpha [K04634]
* GNA11 (112973885): guanine nucleotide-binding protein subunit alpha-11 [K04635]
* PLA2G12B (112969804): group XIIB secretory phospholipase A2-like protein [K01047; EC 3.1.1.4]
* PLA2G10 (112964148): LOW QUALITY PROTEIN: group 10 secretory phospholipase A2 [K01047; EC 3.1.1.4]
* PLA2G1B (112970655): phospholipase A2 [K01047; EC 3.1.1.4]
* PLA2G12A (112972465): group XIIA secretory phospholipase A2 [K01047; EC 3.1.1.4]
* 112966863: phospholipase A2, membrane associated-like [K01047; EC 3.1.1.4]
* 112966864: basic phospholipase A2 Cdr-12-like [K01047; EC 3.1.1.4]
* 112966865: basic phospholipase A2 Cdr-13-like [K01047; EC 3.1.1.4]
* 112974031: phospholipase A2-like [K01047; EC 3.1.1.4]
* 112964020: cytosolic phospholipase A2 zeta-like isoform X1 [K16342; EC 3.1.1.4]
* 112964026: cytosolic phospholipase A2 beta-like [K16342; EC 3.1.1.4]
* 112964030: cytosolic phospholipase A2 epsilon-like [K16342; EC 3.1.1.4]
* 112964031: cytosolic phospholipase A2 epsilon-like [K16342; EC 3.1.1.4]
* 112964046: cytosolic phospholipase A2 epsilon-like [K16342; EC 3.1.1.4]
* 112964047: cytosolic phospholipase A2 epsilon-like [K16342; EC 3.1.1.4]
* 112964048: cytosolic phospholipase A2 epsilon-like [K16342; EC 3.1.1.4]
* 112964049: cytosolic phospholipase A2 epsilon-like [K16342; EC 3.1.1.4]
* 112964063: cytosolic phospholipase A2 zeta-like [K16342; EC 3.1.1.4]
* PLA2G4A (112964574): cytosolic phospholipase A2 [K16342; EC 3.1.1.4]
* PLA2G6 (112969341): 85/88 kDa calcium-independent phospholipase A2 isoform X1 [K16343; EC 3.1.1.4]
* KCNMA1 (112961142): calcium-activated potassium channel subunit alpha-1 isoform X1 [K04936]
* KCNU1 (112965468): potassium channel subfamily U member 1 isoform X1 [K05274]
* KCNMB1 (112963894): calcium-activated potassium channel subunit beta-1 [K04937]
* KCNMB2 (112963662): calcium-activated potassium channel subunit beta-2 isoform X1 [K04938]
* KCNMB4 (112964105): calcium-activated potassium channel subunit beta-4 [K04941]
* CACNA1C (112968301): LOW QUALITY PROTEIN: voltage-dependent L-type calcium channel subunit alpha-1C [K04850]
* CACNA1D (112971310): voltage-dependent L-type calcium channel subunit alpha-1D isoform X1 [K04851]
* 112972618: LOW QUALITY PROTEIN: voltage-dependent L-type calcium channel subunit alpha-1D-like [K04853]
* 112961842: voltage-dependent L-type calcium channel subunit alpha-1S-like [K04857]
* CALM1 (112972616): LOW QUALITY PROTEIN: calmodulin-1 [K02183]
* CALM2 (112962894): calmodulin-2 [K02183]
* CALML4 (112963584): calmodulin-like protein 4 [K02183]
* MYLK2 (112961486): myosin light chain kinase 2, skeletal/cardiac muscle [K00907; EC 2.7.11.18]
* MYLK (112973819): myosin light chain kinase, smooth muscle isoform X1 [K00907; EC 2.7.11.18]
* MYL6 (112962720): myosin light polypeptide 6 [K12751]
* MYL9 (112968470): myosin regulatory light polypeptide 9 [K12755]
* MYH10 (112970849): myosin-10 [K10352]
* MYH11 (112971331): myosin-11 isoform X1 [K10352]
* MYH9 (112971477): myosin-9 [K10352]
* PLCB2 (112969665): 1-phosphatidylinositol 4,5-bisphosphate phosphodiesterase beta-2 isoform X1 [K05858; EC 3.1.4.11]
* PLCB1 (112965294): 1-phosphatidylinositol 4,5-bisphosphate phosphodiesterase beta-1 [K05858; EC 3.1.4.11]
* PLCB4 (112965307): 1-phosphatidylinositol 4,5-bisphosphate phosphodiesterase beta-4 isoform X1 [K05858; EC 3.1.4.11]
* ITPR1 (112970422): inositol 1,4,5-trisphosphate receptor type 1 isoform X1 [K04958]
* ITPR2 (112966593): inositol 1,4,5-trisphosphate receptor type 2 isoform X1 [K04959]
* ITPR3 (112961456): inositol 1,4,5-trisphosphate receptor type 3 isoform X1 [K04960]
* PRKCA (112966930): protein kinase C alpha type [K02677; EC 2.7.11.13]
* PRKCB (112975652): protein kinase C beta type isoform X1 [K19662; EC 2.7.11.13]
* PRKCD (112972980): protein kinase C delta type isoform X1 [K06068; EC 2.7.11.13]
* PRKCE (112962912): protein kinase C epsilon type [K18050; EC 2.7.11.13]
* PRKCH (112976926): protein kinase C eta type [K18051; EC 2.7.11.13]
* PRKCQ (112978115): protein kinase C theta type [K18052; EC 2.7.11.13]
* BRAF (112974680): serine/threonine-protein kinase B-raf isoform X1 [K04365; EC 2.7.11.1]
* RAF1 (112966394): RAF proto-oncogene serine/threonine-protein kinase isoform X1 [K04366; EC 2.7.11.1]
* MAP2K1 (112970007): dual specificity mitogen-activated protein kinase kinase 1 isoform X1 [K04368; EC 2.7.12.2]
* MAP2K2 (112972305): dual specificity mitogen-activated protein kinase kinase 2 [K04369; EC 2.7.12.2]
* MAPK1 (112978378): mitogen-activated protein kinase 1 isoform X1 [K04371; EC 2.7.11.24]
* CALD1 (112968299): caldesmon isoform X1 [K12327]
* ACTA2 (112975239): actin, aortic smooth muscle isoform X1 [K12313]
* 112973689: actin, gamma-enteric smooth muscle-like isoform X1 [K12315]
* PPP1CA (112967082): serine/threonine-protein phosphatase PP1-alpha catalytic subunit [K06269; EC 3.1.3.16]
* PPP1CC (112962507): serine/threonine-protein phosphatase PP1-gamma catalytic subunit isoform X1 [K06269; EC 3.1.3.16]
* PPP1CB (112962905): serine/threonine-protein phosphatase PP1-beta catalytic subunit [K06269; EC 3.1.3.16]
* PPP1R12A (112963277): protein phosphatase 1 regulatory subunit 12A isoform X1 [K06270]
* PPP1R12B (112965075): protein phosphatase 1 regulatory subunit 12B isoform X1 [K12329]
* GNA12 (112974274): guanine nucleotide-binding protein subunit alpha-12 isoform X1 [K04346]
* GNA13 (112966899): guanine nucleotide-binding protein subunit alpha-13 [K04639]
* ARHGEF12 (112969584): rho guanine nucleotide exchange factor 12 isoform X1 [K07532]
* ARHGEF1 (112971738): rho guanine nucleotide exchange factor 1 [K12330]
* ARHGEF11 (112969987): rho guanine nucleotide exchange factor 11 [K12331]
* RHOA (112975194): transforming protein RhoA [K04513]
* ROCK1 (112962444): rho-associated protein kinase 1 isoform X1 [K04514; EC 2.7.11.39]
* ROCK2 (112972425): rho-associated protein kinase 2 isoform X1 [K17388; EC 2.7.11.39]
* ADORA2A (112970616): adenosine receptor A2a [K04266]
* ADORA2B (112960702): adenosine receptor A2b [K04267]
* CALCB (112968280): calcitonin gene-related peptide 2 isoform X1 [K12332]
* ADM (112968544): LOW QUALITY PROTEIN: ADM [K12333]
* CALCRL (112967681): calcitonin gene-related peptide type 1 receptor [K04577]
* RAMP1 (112976838): receptor activity-modifying protein 1 [K08447]
* RAMP2 (112968740): receptor activity-modifying protein 2 [K08448]
* RAMP3 (112978630): receptor activity-modifying protein 3 [K08449]
* 112961020: guanine nucleotide-binding protein G(s) subunit alpha [K04632]
* ADCY1 (112965172): adenylate cyclase type 1 [K08041; EC 4.6.1.1]
* ADCY2 (112974051): adenylate cyclase type 2 [K08042; EC 4.6.1.1]
* ADCY3 (112966650): adenylate cyclase type 3 [K08043; EC 4.6.1.1]
* ADCY5 (112973826): adenylate cyclase type 5 [K08045; EC 4.6.1.1]
* ADCY6 (112975226): adenylate cyclase type 6 [K08046; EC 4.6.1.1]
* ADCY7 (112967538): adenylate cyclase type 7 isoform X1 [K08047; EC 4.6.1.1]
* ADCY8 (112971840): LOW QUALITY PROTEIN: adenylate cyclase type 8 [K08048; EC 4.6.1.1]
* ADCY9 (112965855): adenylate cyclase type 9 isoform X1 [K08049; EC 4.6.1.1]
* 112966442: cAMP-dependent protein kinase catalytic subunit alpha-like [K04345; EC 2.7.11.11]
* PRKACB (112961880): cAMP-dependent protein kinase catalytic subunit beta [K04345; EC 2.7.11.11]
* 112970116: natriuretic peptides A [K12334]
* NPR1 (112973248): atrial natriuretic peptide receptor 1 [K12323; EC 4.6.1.2]
* 112970102: C-type natriuretic peptide 1-like [K12336]
* NPPC (112968574): C-type natriuretic peptide [K12336]
* 112963994: atrial natriuretic peptide receptor 1-like [K12324; EC 4.6.1.2]
* NPR2 (112976231): atrial natriuretic peptide receptor 2 [K12324; EC 4.6.1.2]
* PRKG1 (112973322): LOW QUALITY PROTEIN: cGMP-dependent protein kinase 1 [K07376; EC 2.7.11.12]
* IRAG1 (112968462): protein MRVI1 [K12337]
* GUCY1A1 (112976711): guanylate cyclase soluble subunit alpha-1 [K12318; EC 4.6.1.2]
* GUCY1A2 (112973467): guanylate cyclase soluble subunit alpha-2 [K12318; EC 4.6.1.2]
* 112969622: guanylate cyclase soluble subunit beta-2-like [K12319; EC 4.6.1.2]
* GUCY1B1 (112976733): guanylate cyclase soluble subunit beta-1 [K12319; EC 4.6.1.2]

The pathway described above: Vascular smooth muscle contraction - Apteryx rowi (Okarito brown kiwi)
KEGG pathway arow04270
Class: Organismal Systems > Circulatory system

The vascular smooth muscle cell (VSMC) is a highly specialized cell whose principal function is contraction. On contraction, VSMCs shorten, thereby decreasing the diameter of a blood vessel to regulate the blood flow and pressure. The principal mechanisms that regulate the contractile state of VSMCs are changes in cytosolic Ca2+ concentration ([Ca2+]c). In response to vasoconstrictor stimuli, Ca2+ is mobilized from intracellular stores and/or the extracellular space to increase [Ca2+]c in VSMCs. The increase in [Ca2+]c, in turn, activates the Ca2+-CaM-MLCK pathway and stimulates MLC20 phosphorylation, leading to myosin-actin interactions and, hence, the development of contractile force. The sensitivity of contractile myofilaments or MLC20 phosphorylation to Ca2+ can be secondarily modulated by other signaling pathways. During receptor stimulation, the contractile force is greatly enhanced by the inhibition of myosin phosphatase. Rho/Rho kinase, PKC, and arachidonic acid have been proposed to play a pivotal role in this enhancement. The signaling events that mediate relaxation include the removal of a contractile agonist (passive relaxation) and activation of cyclic nucleotide-dependent signaling pathways in the continued presence of a contractile agonist (active relaxation). Active relaxation occurs through the inhibition of both Ca2+ mobilization and myofilament Ca2+ sensitivity in VSMCs.
